MapMan bin: Amino acid metabolism > degradation > lysine > bifunctional lysine ketoglutarate reductase and saccharopine dehydrogenase
Species: Zostera marina
Database: MapMan bin assignment (PLAZA 5.0)
Identifier: 4.2.4.1
Parent bin: Amino acid metabolism > degradation > lysine

Genes assigned to this bin (1):
- Zosma02g20180
